Organism: Zea mays
Source: MapMan bin assignment (PLAZA 5.0)

Genes assigned to this bin (2):
- LOC100382382 (starch branching enzyme interacting protein-1)
- LOC103636220 (anoctamin-like protein Os01g0706700)

MapMan bin: Solute transport > channels > calcium-dependent anion channel (Ca-ClC)
Identifier: 24.3.14
Parent bin: Solute transport > channels
